Organism: Klugiella xanthotipulae. Proteins placed by automatic annotation (unreviewed entries).

Sub-pathway: D-fructose 6-phosphate from N-acetylneuraminate
Step 5 of 5: glucosamine-6-phosphate deaminase (EC 3.5.99.6). Genes: nagB (FB466_0498, A0A543I505)
  alpha-D-glucosamine 6-phosphate + H2O = beta-D-fructose 6-phosphate + NH4(+) [RHEA:12172]

Pathway: N-acetylneuraminate degradation (amino-sugar metabolism) in Klugiella xanthotipulae.
